# Seita.5G392800 targets

Organism: Setaria italica
Source: PlantRegMap
Method: promoter motif matches that lie in conserved elements or pass the FunTFBS conservation filter

Targets with a functional binding site (FunTFBS) (29):
Seita.2G215200, Seita.1G050100, Seita.8G068500, Seita.2G418000, Seita.7G194500, Seita.5G435600, Seita.9G541300, Seita.9G210400, Seita.1G223000, Seita.2G421500, Seita.9G479400, Seita.6G077100, Seita.6G048900, Seita.6G050200, Seita.7G241500, Seita.2G368200, Seita.5G145400, Seita.9G415300, Seita.J013600, Seita.3G241800, Seita.9G303400, Seita.2G136500, Seita.7G229200, Seita.4G199200, Seita.9G259400,
Seita.5G220600, Seita.5G240100, Seita.5G224400, Seita.6G137700

Targets with a motif in a conserved element (88):
Seita.1G045700, Seita.1G059500, Seita.1G132900, Seita.1G133700, Seita.1G180400, Seita.1G201700, Seita.1G248900, Seita.1G343200, Seita.1G349200, Seita.1G369000, Seita.2G069800, Seita.2G088000, Seita.2G097900, Seita.2G103500, Seita.2G229700, Seita.2G254900, Seita.2G294400, Seita.2G301300, Seita.2G353000, Seita.2G445200, Seita.3G064300, Seita.3G069600, Seita.3G088200, Seita.3G109200, Seita.3G163100,
Seita.3G165400, Seita.3G181900, Seita.3G204100, Seita.3G237400, Seita.3G246300, Seita.3G381800, Seita.4G123800, Seita.4G246600, Seita.5G022400, Seita.5G040100, Seita.5G056900, Seita.5G153400, Seita.5G318600, Seita.5G320300, Seita.5G321000, Seita.5G457300, Seita.6G119400, Seita.6G175200, Seita.6G212400, Seita.6G222800, Seita.7G030000, Seita.7G093700, Seita.7G095300, Seita.7G122400, Seita.7G125400,
Seita.7G163600, Seita.7G180600, Seita.7G199600, Seita.7G202400, Seita.7G204900, Seita.7G226700, Seita.7G267000, Seita.7G273500, Seita.7G311700, Seita.7G335300, Seita.8G077500, Seita.8G124200, Seita.8G129500, Seita.8G145900, Seita.8G153200, Seita.8G252400, Seita.9G018300, Seita.9G088300, Seita.9G112800, Seita.9G276700, Seita.9G338100, Seita.9G445900, Seita.9G453900, Seita.9G472600, Seita.9G474100,
Seita.9G488400, Seita.9G512900, Seita.9G534900, Seita.9G569800, Seita.J008000, Seita.J008500, Seita.J009200, Seita.J010400, Seita.J010800, Seita.J014700, Seita.J018000, Seita.J019100, Seita.J021100
